A KEGG organism pathway
Organism: Aeromonas allosaccharophila (Prokaryotes > Bacteria > other Gammaproteobacteria > Aeromonas)
Projected from a reference pathway through KEGG orthologs, so not all of it need apply to this organism.

Interactions and regulation (reference wiring, genes placed by orthology):
Key: -> activation, -| inhibition, => induced expression, =| repressed expression, --- binding, -+- dissociation, ..> indirect effect, -/- lost interaction, ... state change.
I6G90_04950 [cheA]/I6G90_09860 [cheA]/I6G90_11700 [cheA] -> cheY/I6G90_04960 [cheY]/I6G90_11690 [cheY]; I6G90_04930 [cheB]/I6G90_09855 [cheB]/I6G90_11730 [cheB]; I6G90_02260 [cheV] group (I6G90_02260 [cheV], I6G90_13350 [cheV], I6G90_20665 [cheV], I6G90_20845 [cheV]) (phosphorylation)
I6G90_04930 [cheB]/I6G90_09855 [cheB]/I6G90_11730 [cheB] -> I6G90_01460 [mcp] group (I6G90_01460 [mcp], I6G90_01820 [mcp], I6G90_04430 [mcp], I6G90_04945 [mcp], I6G90_06800 [mcp], I6G90_06850 [mcp], I6G90_08090 [mcp], I6G90_08850 [mcp], I6G90_08925 [mcp], I6G90_10015 [mcp], I6G90_10150 [mcp], I6G90_10665 [mcp], I6G90_10710 [mcp], I6G90_11080 [mcp], I6G90_11260 [mcp], I6G90_11565 [mcp], I6G90_11685 [mcp], I6G90_11705 [mcp], I6G90_11715 [mcp], I6G90_12540 [mcp], I6G90_13550 [mcp], I6G90_13890 [mcp], I6G90_14630 [mcp], I6G90_15015 [mcp], I6G90_15165 [mcp], I6G90_16245 [mcp], I6G90_16300 [mcp], I6G90_17115 [mcp], I6G90_18425 [mcp], I6G90_19625 [mcp], I6G90_19905 [mcp], I6G90_20245 [mcp], I6G90_21145 [mcp]); I6G90_12495 [aer]/I6G90_12895 [aer] (demethylation, inhibition)
I6G90_12495 [aer]/I6G90_12895 [aer] -> the complex of I6G90_04940 [cheW] group (I6G90_04940 [cheW], I6G90_09830 [cheW], I6G90_09835 [cheW], I6G90_11710 [cheW]) + I6G90_04950 [cheA]/I6G90_09860 [cheA]/I6G90_11700 [cheA]
I6G90_01460 [mcp] group -> the complex of I6G90_04940 [cheW] group + I6G90_04950 [cheA]/I6G90_09860 [cheA]/I6G90_11700 [cheA]
cheY/I6G90_04960 [cheY]/I6G90_11690 [cheY] ..> the complex of fliN + fliM + fliG
the complex of fliN + fliM + fliG ..> the complex of pomA/I6G90_03370 [motA]/I6G90_09850 [motA] + I6G90_03365 [motB]/I6G90_09845 [motB]/I6G90_11825 [motB]
cheD -> I6G90_01460 [mcp] group; I6G90_12495 [aer]/I6G90_12895 [aer]
I6G90_02265 [cheR]/I6G90_04935 [cheR]/I6G90_11720 [cheR] -> I6G90_01460 [mcp] group; I6G90_12495 [aer]/I6G90_12895 [aer] (methylation, inhibition)
I6G90_09865 [cheZ] -| cheY/I6G90_04960 [cheY]/I6G90_11690 [cheY] (dephosphorylation)
I6G90_12910 [cheX] -| cheY/I6G90_04960 [cheY]/I6G90_11690 [cheY] (dephosphorylation)
fliN -| cheY/I6G90_04960 [cheY]/I6G90_11690 [cheY] (dephosphorylation)
Maltose -> malE
D-Ribose -> rbsB/I6G90_08815 [rbsB]
D-Galactose -> mglB

Genes:
I6G90_01460: methyl-accepting chemotaxis protein [K03406]
I6G90_01820: methyl-accepting chemotaxis protein [K03406]
I6G90_04430: methyl-accepting chemotaxis protein [K03406]
I6G90_04945: MCP four helix bundle domain-containing protein [K03406]
I6G90_06800: cache domain-containing protein [K03406]
I6G90_06850: HAMP domain-containing protein [K03406]
I6G90_08090: methyl-accepting chemotaxis protein [K03406]
I6G90_08850: methyl-accepting chemotaxis protein [K03406]
I6G90_08925: methyl-accepting chemotaxis protein [K03406]
I6G90_10015: methyl-accepting chemotaxis protein [K03406]
I6G90_10150: PAS domain-containing methyl-accepting chemotaxis protein [K03406]
I6G90_10665: methyl-accepting chemotaxis protein [K03406]
I6G90_10710: methyl-accepting chemotaxis protein [K03406]
I6G90_11080: methyl-accepting chemotaxis protein [K03406]
I6G90_11260: HAMP domain-containing protein [K03406]
I6G90_11565: methyl-accepting chemotaxis protein [K03406]
I6G90_11685: chemotaxis protein [K03406]
I6G90_11705: MCP four helix bundle domain-containing protein [K03406]
I6G90_11715: chemotaxis protein [K03406]
I6G90_12540: methyl-accepting chemotaxis protein [K03406]
I6G90_13550: methyl-accepting chemotaxis protein [K03406]
I6G90_13890: methyl-accepting chemotaxis protein [K03406]
I6G90_14630: methyl-accepting chemotaxis protein [K03406]
I6G90_15015: methyl-accepting chemotaxis protein [K03406]
I6G90_15165: methyl-accepting chemotaxis protein [K03406]
I6G90_16245: CZB domain-containing protein [K03406]
I6G90_16300: bacteriohemerythrin [K03406]
I6G90_17115: methyl-accepting chemotaxis protein [K03406]
I6G90_18425: cache domain-containing protein [K03406]
I6G90_19625: methyl-accepting chemotaxis protein [K03406]
I6G90_19905: HAMP domain-containing protein [K03406]
I6G90_20245: methyl-accepting chemotaxis protein [K03406]
I6G90_21145: methyl-accepting chemotaxis protein [K03406]
I6G90_12495: methyl-accepting chemotaxis protein [K03776]
I6G90_12895: methyl-accepting chemotaxis protein [K03776]
malE (I6G90_07620): maltose/maltodextrin ABC transporter substrate-binding protein MalE [K10108]
rbsB (I6G90_04760): ribose ABC transporter substrate-binding protein RbsB [K10439]
I6G90_08815: sugar ABC transporter substrate-binding protein [K10439]
mglB (I6G90_15180): galactose/glucose ABC transporter substrate-binding protein MglB [K10540]
I6G90_04950: chemotaxis protein CheA [K03407; EC 2.7.13.3]
I6G90_09860: chemotaxis protein CheA [K03407; EC 2.7.13.3]
I6G90_11700: chemotaxis protein CheA [K03407; EC 2.7.13.3]
I6G90_04940: chemotaxis protein CheW [K03408]
I6G90_09830: chemotaxis protein CheW [K03408]
I6G90_09835: chemotaxis protein CheW [K03408]
I6G90_11710: chemotaxis protein CheW [K03408]
I6G90_04960: response regulator [K03413]
cheY (I6G90_09870): chemotaxis response regulator CheY [K03413]
I6G90_11690: response regulator [K03413]
I6G90_09865: protein phosphatase CheZ [K03414]
I6G90_12910: chemotaxis protein CheX [K03409]
I6G90_04930: chemotaxis response regulator protein-glutamate methylesterase [K03412; EC 3.1.1.61, 3.5.1.44]
I6G90_09855: chemotaxis response regulator protein-glutamate methylesterase [K03412; EC 3.1.1.61, 3.5.1.44]
I6G90_11730: chemotaxis response regulator protein-glutamate methylesterase [K03412; EC 3.1.1.61, 3.5.1.44]
I6G90_02260: chemotaxis protein CheV [K03415]
I6G90_13350: chemotaxis protein CheV [K03415]
I6G90_20665: chemotaxis protein CheV [K03415]
I6G90_20845: chemotaxis protein CheV [K03415]
cheD (I6G90_11725): chemoreceptor glutamine deamidase CheD [K03411; EC 3.5.1.44]
I6G90_02265: protein-glutamate O-methyltransferase [K00575; EC 2.1.1.80]
I6G90_04935: protein-glutamate O-methyltransferase CheR [K00575; EC 2.1.1.80]
I6G90_11720: protein-glutamate O-methyltransferase CheR [K00575; EC 2.1.1.80]
fliG (I6G90_09955): flagellar motor switch protein FliG [K02410]
fliM (I6G90_09925): flagellar motor switch protein FliM [K02416]
fliN (I6G90_09920): flagellar motor switch protein FliN [K02417]
I6G90_03370: flagellar motor protein [K02556]
I6G90_09850: flagellar motor protein [K02556]
pomA (I6G90_11830): flagellar motor protein PomA [K02556]
I6G90_03365: flagellar motor protein MotB [K02557]
I6G90_09845: OmpA family protein [K02557]
I6G90_11825: flagellar motor protein MotB [K02557]

Name of this pathway: Bacterial chemotaxis - Aeromonas allosaccharophila
KEGG pathway aall02030
Class: Cellular Processes > Cell motility

Chemotaxis is the process by which cells sense chemical gradients in their environment and then move towards more favorable conditions. In chemotaxis, events at the receptors control autophosphorylation of the CheA histidine kinase, and the phosphohistidine is the substrate for the response regulator CheY, which catalyzes the transfer of the phosphoryl group to a conserved aspartate. The resulting CheY-P can interact with the switch mechanism in the motor. This interaction causes a change in behavior, such as in direction or speed of rotation of flagella.
